Lipopolysaccharide biosynthesis in Solimonas aquatica

Class: Bacterial outer membrane biogenesis. Proteins placed by automatic annotation (unreviewed entries).

Member: 3-deoxy-8-phosphooctulonate synthase (EC 2.5.1.55). Genes: kdsA (SAMN04488038_101419, A0A1H9AIA2)
  D-arabinose 5-phosphate + phosphoenolpyruvate + H2O = 3-deoxy-alpha-D-manno-2-octulosonate-8-phosphate + phosphate [RHEA:14053]
Member: Kdo2-lipid IVA acyltransferase (EC 2.3.1.241). Genes: lpxL (SAMN04488038_10566, A0A1H9EJP8)
  an alpha-Kdo-(2->4)-alpha-Kdo-(2->6)-lipid IVA + a fatty acyl-[ACP] = an alpha-Kdo-(2->4)-alpha-Kdo-(2->6)-(acyl)-lipid IVA + holo-[ACP] [RHEA:69396]
